Pathway: Non-homologous end-joining - Blastococcus brunescens
KEGG pathway bbrg03450
Organism: Blastococcus brunescens (Prokaryotes > Bacteria > Actinomycetota > Blastococcus)
Genes are placed on KEGG's reference pathway by orthology. The organism may not use every step.
Class: Genetic Information Processing > Replication and repair

Nonhomologous end joining (NHEJ) eliminates DNA double-strand breaks (DSBs) by direct ligation. NHEJ involves binding of the KU heterodimer to double-stranded DNA ends, recruitment of DNA-PKcs (MRX complex in yeast), processing of ends, and recruitment of the DNA ligase IV (LIG4)-XRCC4 complex, which brings about ligation. A recent study shows that bacteria accomplish NHEJ using just two proteins (Ku and DNA ligase), whereas eukaryotes require many factors. NHEJ repairs DSBs at all stages of the cell cycle, bringing about the ligation of two DNA DSBs without the need for sequence homology, and so is error-prone.

Genes:
U6N30_16675: Ku protein [K10979]
U6N30_16655: ATP-dependent DNA ligase [K01971; EC 6.5.1.1]
U6N30_16670: DNA polymerase ligase N-terminal domain-containing protein [K01971; EC 6.5.1.1]
